Pathway: Sphingolipid metabolism - Kordiimonas sp. SCSIO 12610
KEGG pathway koz00600
Organism: Kordiimonas sp. SCSIO 12610 (Prokaryotes > Bacteria > Alphaproteobacteria > Kordiimonas)
Derived from the reference map by orthology, which does not show that the pathway is active here.
Only part of this genome's gene assignments is listed here.
Class: Metabolism > Lipid metabolism

[Reactions]
Palmitoyl-CoA => 3-Dehydrosphinganine. Palmitoyl-CoA + L-Serine <=> 3-Dehydrosphinganine + CoA + CO2 (R01281, EC 2.3.1.50). Catalysed by serine palmitoyltransferase: KFF44_06895.
